Organism: Panicum hallii var. hallii ("HAL2")

Inferred computationally, by protein orthology, from the curated rice pathway; names of forms and residue numbers follow that pathway's proteins.

Steps, following the curated links (steps without a link are placed after those that make their inputs):

Reaction 1: 18:1-16:1-MGDG->18:2-16:1-MGDG
Equation: 18:1-16:1-MGDG => 18:2-16:1-MGDG
Compartment: cytosol
Enzyme or catalyst: Omega-6-fatty acid desaturase, omega-6 fatty acid desaturase activity
Where:
  Omega-6-fatty acid desaturase = any of Homologues of fatty acid desaturase (LOC_OS07G23410.1), GQ55_1G364500
  Homologues of fatty acid desaturase (LOC_OS07G23410.1) = any of GQ55_4G259300, GQ55_6G057300
Next: step 2

Reaction 2: 18:2-16:1-MGDG->18:3-16:1-MGDG
Equation: 18:2-16:1-MGDG => 18:3-16:1-MGDG
Compartment: cytosol
Enzyme or catalyst: Omega-3 fatty acid desaturase, omega-3 fatty acid desaturase activity (EC 1.14.99)
Where:
  Omega-3 fatty acid desaturase = any of GQ55_9G513100, Homologues of omega-3 fatty acid desaturase (LOC_OS11G01340.1)
  Homologues of omega-3 fatty acid desaturase (LOC_OS11G01340.1) = any of GQ55_8G003900, GQ55_3G002500, GQ55_8G003600
Next: step 3

Reaction 3: 18:3-16:1-MGDG->18:3-16:2-MGDG
Equation: 18:3-16:1-MGDG => 18:3-16:2-MGDG
Compartment: cytosol
Enzyme or catalyst: Omega-6-fatty acid desaturase, omega-6 fatty acid desaturase activity
Next: step 8

Reaction 4: 18:2-16:1-MGDG->18:2-16:2-MGDG
Equation: 18:2-16:1-MGDG => 18:2-16:2-MGDG
Compartment: cytosol
Enzyme or catalyst: Omega-6-fatty acid desaturase, omega-6 fatty acid desaturase activity
Next: step 9

Reaction 5: 18:1-16:1-MGDG->18:1-16:2-MGDG
Equation: 18:1-16:1-MGDG => 18:1-16:2-MGDG
Compartment: cytosol
Enzyme or catalyst: Omega-6-fatty acid desaturase, omega-6 fatty acid desaturase activity
Next: step 10, step 6

Reaction 6: 18:1-16:2-MGDG->18:2-16:2-MGDG
Equation: 18:1-16:2-MGDG => 18:2-16:2-MGDG
Compartment: cytosol
Enzyme or catalyst: Omega-6-fatty acid desaturase, omega-6 fatty acid desaturase activity
Next: step 9, step 7

Reaction 7: 18:2-16:2-MGDG->18:3-16:2-MGDG
Equation: 18:2-16:2-MGDG => 18:3-16:2-MGDG
Compartment: cytosol
Enzyme or catalyst: Omega-3 fatty acid desaturase, omega-3 fatty acid desaturase activity (EC 1.14.99)
Next: step 8

Reaction 8: 18:3-16:2-MGDG->18:3-16:3-MGDG
Equation: 18:3-16:2-MGDG => 18:3-16:3-MGDG
Compartment: cytosol
Enzyme or catalyst: Omega-3 fatty acid desaturase, omega-3 fatty acid desaturase activity (EC 1.14.99)

Reaction 9: 18:2-16:2-MGDG->18:2-16:3-MGDG
Equation: 18:2-16:2-MGDG => 18:2-16:3-MGDG
Compartment: cytosol
Enzyme or catalyst: Omega-3 fatty acid desaturase, omega-3 fatty acid desaturase activity (EC 1.14.99)
Next: step 12

Reaction 10: 18:1-16:2-MGDG->18:1-16:3-MGDG
Equation: 18:1-16:2-MGDG => 18:1-16:3-MGDG
Compartment: cytosol
Enzyme or catalyst: Omega-3 fatty acid desaturase, omega-3 fatty acid desaturase activity (EC 1.14.99)
Next: step 11

Reaction 11: 18:1-16:3-MGDG->18:2-16:3-MGDG
Equation: 18:1-16:3-MGDG => 18:2-16:3-MGDG
Compartment: cytosol
Enzyme or catalyst: Omega-6-fatty acid desaturase, omega-6 fatty acid desaturase activity
Next: step 12

Reaction 12: 18:2-16:3-MGDG->18:3-16:3-MGDG
Equation: 18:2-16:3-MGDG => 18:3-16:3-MGDG
Compartment: cytosol
Enzyme or catalyst: Omega-3 fatty acid desaturase, omega-3 fatty acid desaturase activity (EC 1.14.99)

Reaction 13: 18:1-16:0-MGDG->18:2-16:0-MGDG
Equation: 18:1-16:0-MGDG => 18:2-16:0-MGDG
Compartment: cytosol
Enzyme or catalyst: Omega-6-fatty acid desaturase, omega-6 fatty acid desaturase activity
Next: step 14

Reaction 14: 18:2-16:0-MGDG->18:3-16:0-MGDG
Equation: 18:2-16:0-MGDG => 18:3-16:0-MGDG
Compartment: cytosol
Enzyme or catalyst: Omega-3 fatty acid desaturase, omega-3 fatty acid desaturase activity (EC 1.14.99)

Reaction 15: 18:2-18:2-DGDG->18:3-18:2-DGDG
Equation: 18:2-18:2-DGDG => 18:3-18:2-DGDG
Compartment: cytosol
Enzyme or catalyst: Omega-3 fatty acid desaturase, omega-3 fatty acid desaturase activity (EC 1.14.99)
Next: step 16

Reaction 16: 18:3-18:2-DGDG->18:3-18:3-DGDG
Equation: 18:3-18:2-DGDG => 18:3-18:3-DGDG
Compartment: cytosol
Enzyme or catalyst: Omega-3 fatty acid desaturase, omega-3 fatty acid desaturase activity (EC 1.14.99)

Reaction 17: 18:2-18:2-DGDG->18:2-18:3-DGDG
Equation: 18:2-18:2-DGDG => 18:2-18:3-DGDG
Compartment: cytosol
Enzyme or catalyst: Omega-3 fatty acid desaturase, omega-3 fatty acid desaturase activity (EC 1.14.99)
Next: step 18

Reaction 18: 18:2-18:3-DGDG->18:3-18:3-DGDG
Equation: 18:2-18:3-DGDG => 18:3-18:3-DGDG
Compartment: cytosol
Enzyme or catalyst: Omega-3 fatty acid desaturase, omega-3 fatty acid desaturase activity (EC 1.14.99)

Reaction 19: 18:1-16:0-DGDG->18:2-16:0-DGDG
Equation: 18:1-16:0-DGDG => 18:2-16:0-DGDG
Compartment: cytosol
Enzyme or catalyst: Omega-6-fatty acid desaturase, omega-6 fatty acid desaturase activity
Next: step 20

Reaction 20: 18:2-16:0-DGDG->18:3-16:0-DGDG
Equation: 18:2-16:0-DGDG => 18:3-16:0-DGDG
Compartment: cytosol
Enzyme or catalyst: Omega-3 fatty acid desaturase, omega-3 fatty acid desaturase activity (EC 1.14.99)

Reaction 21: 18:2-18:2-MGDG->18:2-18:3-MGDG
Equation: 18:2-18:2-MGDG => 18:2-18:3-MGDG
Compartment: cytosol
Enzyme or catalyst: Omega-3 fatty acid desaturase, omega-3 fatty acid desaturase activity (EC 1.14.99)
Next: step 22

Reaction 22: 18:2-18:3-MGDG->18:3-18:3-MGDG
Equation: 18:2-18:3-MGDG => 18:3-18:3-MGDG
Compartment: cytosol
Enzyme or catalyst: Omega-3 fatty acid desaturase, omega-3 fatty acid desaturase activity (EC 1.14.99)

Reaction 23: 18:2-18:2-MGDG->18:3-18:2-MGDG
Equation: 18:2-18:2-MGDG => 18:3-18:2-MGDG
Compartment: cytosol
Enzyme or catalyst: Omega-3 fatty acid desaturase, omega-3 fatty acid desaturase activity (EC 1.14.99)
Next: step 24

Reaction 24: 18:3-18:2-MGDG->18:3-18:3-MGDG
Equation: 18:3-18:2-MGDG => 18:3-18:3-MGDG
Compartment: cytosol
Enzyme or catalyst: Omega-3 fatty acid desaturase, omega-3 fatty acid desaturase activity (EC 1.14.99)

Reaction 25: 16:0-18:2-DGDG->16:0-18:3-DGDG
Equation: 16:0-18:2-DGDG => 16:0-18:3-DGDG
Compartment: cytosol
Enzyme or catalyst: Omega-3 fatty acid desaturase, omega-3 fatty acid desaturase activity (EC 1.14.99)

Participating genes (7): GQ55_1G364500, GQ55_3G002500, GQ55_4G259300, GQ55_6G057300, GQ55_8G003600, GQ55_8G003900, GQ55_9G513100

These steps make up the pathway: Glycolipid desaturation
Plant Reactome R-PHH-1119300

Part of: Fatty acid and lipid metabolism